# Amycolatopsis sp. TNS106

Carbohydrate-active enzymes of this genome, by CAZy family (locus or protein name [GenBank protein]).
Taxonomy ID: 2861750
Lineage: cellular organisms; Bacteria; Bacillati; Actinomycetota; Actinomycetes; Pseudonocardiales; Pseudonocardiaceae; Amycolatopsis; unclassified Amycolatopsis
Glycoside Hydrolases (GH) in 102 proteins; GlycosylTransferases (GT) in 81 proteins; Polysaccharide Lyases (PL) in 6 proteins; Carbohydrate Esterases (CE) in 8 proteins; Auxiliary Activitys (AA) in 2 proteins; Carbohydrate-Binding Modules (CBM) in 48 proteins

GH1 (6): CVV72_28580 [QXV60561.1]; CVV72_02105 [QXV62756.1]; CVV72_33910 [QXV61501.1]; CVV72_09165 [QXV62892.1]; CVV72_07015 [QXV56783.1]; CVV72_06655 [QXV56720.1]
GH2 (2): CVV72_37920 [QXV62208.1]; CVV72_12285 [QXV57696.1]
GH2+CBM35 (1): CVV72_02795 [QXV56054.1]
GH2+CBM42+CBM42 (1): CVV72_07245 [QXV56824.1]
GH2+CBMnc+GH2 (1): CVV72_06745 [QXV56734.1]
GH3 (7): CVV72_31665 [QXV63318.1]; CVV72_34925 [QXV61679.1]; CVV72_08660 [QXV57071.1]; CVV72_24240 [QXV59811.1]; CVV72_01275 [QXV55784.1]; CVV72_22280 [QXV59468.1]; CVV72_04190 [QXV56297.1]
GH3+CBM6 (1): CVV72_08655 [QXV57070.1]
GH4 (1): CVV72_23175 [QXV59623.1]
GH5 (2): CVV72_13535 [QXV62971.1]; CVV72_09145 [QXV57157.1]
GH6 (1): CVV72_32380 [QXV61231.1]
GH8 (1): CVV72_21105 [QXV59253.1]
GH9 (1): CVV72_23785 [QXV63154.1]
GH12 (1): CVV72_08650 [QXV57069.1]
GH13 (2): CVV72_12110 [QXV57669.1]; CVV72_19580 [QXV58976.1]
GH15 (3): CVV72_32930 [QXV61326.1]; CVV72_32395 (OtsB) [QXV61234.1]; CVV72_17295 [QXV58569.1]
GH15+CBM20 (1): CVV72_04545 [QXV62801.1]
GH16+CBM13 (1): CVV72_33900 [QXV61500.1]
GH16+CBM6 (1): CVV72_28320 [QXV60516.1]
GH18 (4): CVV72_16960 [QXV58504.1]; CVV72_14765 [QXV58118.1]; CVV72_13110 (fragment) [QXV57833.1]; CVV72_23805 [QXV59733.1]
GH18+CBM12 (1): CVV72_15620 [QXV58265.1]
GH20 (2): CVV72_34480 [QXV61603.1]; CVV72_02990 [QXV56086.1]
GH20+CBM5 (1): CVV72_19025 [QXV63085.1]
GH25 (4): CVV72_36990 [QXV63430.1]; CVV72_30660 [QXV60929.1]; CVV72_30655 [QXV60928.1]; CVV72_34535 [QXV61612.1]
GH27+CBM35 (1): CVV72_19500 [QXV58960.1]
GH28 (1): CVV72_35120 [QXV61714.1]
GH29 (1): CVV72_12195 [QXV57683.1]
GH29+CBM32+CBM35+CBM35 (1): CVV72_02840 [QXV56060.1]
GH31 (2): CVV72_02520 [QXV56006.1]; CVV72_08670 [QXV57073.1]
GH33 (1): CVV72_14325 [QXV62987.1]
GH36 (1): CVV72_10100 [QXV57330.1]
GH39 (2): CVV72_40950 [QXV63532.1]; CVV72_04550 [QXV56356.1]
GH43 (2): CVV72_04965 [QXV56431.1]; CVV72_11415 [QXV57546.1]
GH43+CBM42 (1): CVV72_06740 [QXV56733.1]
GH51 (1): CVV72_06735 [QXV56732.1]
GH57 (1): CVV72_37940 [QXV62211.1]
GH64 (1): CVV72_32600 [QXV61268.1]
GH65 (1): CVV72_00695 [QXV55682.1]
GH75 (2): CVV72_12920 [QXV57804.1]; CVV72_26090 [QXV60129.1]
GH76 (2): CVV72_30180 [QXV60840.1]; CVV72_22465 [QXV63128.1]
GH88 (1): CVV72_21015 [QXV59235.1]
GH92 (2): CVV72_37610 [QXV63438.1]; CVV72_07710 [QXV56910.1]
GH93 (1): CVV72_25915 [QXV63200.1]
GH95 (2): CVV72_03390 [QXV62776.1]; CVV72_03385 [QXV56160.1]
GH105 (1): CVV72_20980 [QXV59229.1]
GH109 (1): CVV72_12395 [QXV62945.1]
GH141 (1): CVV72_07640 [QXV56896.1]
GH171 (1): CVV72_31660 [QXV61106.1]
GH184 (2): CVV72_22995 [QXV59591.1]; CVV72_39970 [QXV62566.1]
GHnc (9): CVV72_00795 [QXV55701.1]; CVV72_30470 [QXV60894.1]; CVV72_34750 [QXV61650.1]; CVV72_34790 [QXV61656.1]; CVV72_08160 [QXV56984.1]; CVV72_16880 [QXV58490.1]; CVV72_02970 [QXV56082.1]; CVV72_03645 [QXV56206.1]; CVV72_06385 [QXV56676.1]
GHnc+CBM50 (1): CVV72_33175 [QXV61370.1]
GT1 (16): CVV72_36840 [QXV62015.1]; CVV72_40675 [QXV62685.1]; CVV72_32550 [QXV61259.1]; CVV72_40625 [QXV62676.1]; CVV72_32535 [QXV63339.1]; CVV72_04235 [QXV56305.1]; CVV72_21565 [QXV59335.1]; CVV72_21555 [QXV59333.1]; CVV72_21570 [QXV59336.1]; CVV72_21080 [QXV59248.1]; CVV72_21575 [QXV59337.1]; CVV72_21420 [QXV59309.1]; CVV72_08295 [QXV57007.1]; CVV72_04420 [QXV56335.1]; CVV72_08065 [QXV56967.1]; CVV72_24385 [QXV59837.1]
GT2 (19): CVV72_34220 [QXV61558.1]; CVV72_31180 [QXV63307.1]; CVV72_35470 [QXV63402.1]; CVV72_23925 [QXV63157.1]; CVV72_31195 [QXV63308.1]; CVV72_02055 [QXV55921.1]; CVV72_25990 [QXV60113.1]; CVV72_23945 [QXV59758.1]; CVV72_25145 [QXV59968.1]; CVV72_06625 [QXV56716.1]; CVV72_13715 [QXV57937.1]; CVV72_18910 [QXV58850.1]; CVV72_08105 [QXV56974.1]; CVV72_01285 [QXV55786.1]; CVV72_13710 [QXV57936.1]; CVV72_19345 [QXV58934.1]; CVV72_13815 [QXV57952.1]; CVV72_27800 [QXV60424.1]; CVV72_27770 [QXV60418.1]
GT2+GTnc (2): CVV72_28390 [QXV60529.1]; CVV72_23950 [QXV59759.1]
GT4 (20): CVV72_00050 [QXV55567.1]; CVV72_06035 [QXV62827.1]; CVV72_03555 [QXV62779.1]; CVV72_37915 [QXV62207.1]; CVV72_26565 (MshA) [QXV63215.1]; CVV72_08045 [QXV62869.1]; CVV72_26285 [QXV63209.1]; CVV72_23935 [QXV59756.1]; CVV72_23940 [QXV59757.1]; CVV72_27950 [QXV60447.1]; CVV72_22335 [QXV59478.1]; CVV72_26075 [QXV60127.1]; CVV72_13075 (fragment) [QXV57828.1]; CVV72_01290 [QXV55787.1]; CVV72_13705 [QXV57935.1]; CVV72_26035 [QXV60120.1]; CVV72_23955 [QXV59760.1]; CVV72_05390 [QXV56507.1]; CVV72_22305 [QXV59473.1]; CVV72_26280 [QXV60164.1]
GT9 (2): CVV72_13820 [QXV57953.1]; CVV72_13750 [QXV57941.1]
GT20 (1): CVV72_32400 [QXV61235.1]
GT28 (2): CVV72_17700 (MurG) [QXV58643.1]; CVV72_10900 [QXV57449.1]
GT35 (1): CVV72_37645 [QXV62159.1]
GT39 (1): CVV72_34510 [QXV61607.1]
GT51 (4): CVV72_39040 [QXV62402.1]; CVV72_29430 [QXV60707.1]; CVV72_31415 [QXV61062.1]; CVV72_29435 [QXV60708.1]
GT53 (1): CVV72_20780 [QXV59192.1]
GT81 (2): CVV72_15260 [QXV63013.1]; CVV72_23765 [QXV59727.1]
GT87 (4): CVV72_33455 [QXV61420.1]; CVV72_24025 [QXV59771.1]; CVV72_24020 [QXV59770.1]; CVV72_21855 [QXV59387.1]
GT89 (1): CVV72_29490 [QXV60719.1]
GT119 (2): CVV72_17705 (FtsW) [QXV58644.1]; CVV72_28745 [QXV60590.1]
GTnc (1): CVV72_13700 [QXV57934.1]
PL6 (1): CVV72_12200 [QXV57684.1]
PL8 (1): CVV72_03455 [QXV56173.1]
PL12 (1): CVV72_26050 [QXV60123.1]
PL31 (1): CVV72_22910 [QXV59576.1]
PLnc (1): CVV72_31000 [QXV60989.1]
CE1 (2): CVV72_31625 [QXV61100.1]; CVV72_34920 [QXV61678.1]
CE4 (2): CVV72_05670 [QXV56557.1]; CVV72_01310 [QXV55791.1]
CE9 (1): CVV72_30280 (NagA) [QXV60860.1]
CE14 (3): CVV72_35085 (McA) [QXV61708.1]; CVV72_35445 (MshB) [QXV61766.1]; CVV72_20515 [QXV59142.1]
AA10 (1): CVV72_22400 [QXV59491.1]
AA10+CBM12 (1): CVV72_30095 [QXV60826.1]
CBM2 (2): CVV72_12220 [QXV57687.1]; CVV72_07450 [QXV56863.1]
CBM2+GH18 (3): CVV72_37255 [QXV63434.1]; CVV72_37260 [QXV62089.1]; CVV72_10145 [QXV57338.1]
CBM2+GH6 (1): CVV72_06945 [QXV56771.1]
CBM2+PL31 (1): CVV72_07455 [QXV56864.1]
CBM5+GH19 (1): CVV72_24675 [QXV59888.1]
CBM6 (1): CVV72_21950 [QXV63123.1]
CBM12 (3): CVV72_21845 [QXV59385.1]; CVV72_12140 [QXV57674.1]; CVV72_04020 [QXV56269.1]
CBM13 (3): CVV72_21680 [QXV59356.1]; CVV72_05880 [QXV56594.1]; CVV72_27695 [QXV60404.1]
CBM13+GH55 (1): CVV72_21230 [QXV59276.1]
CBM16+GH18 (2): CVV72_37250 [QXV62088.1]; CVV72_20920 [QXV59219.1]
CBM32 (6): CVV72_37180 [QXV62074.1]; CVV72_28715 [QXV63261.1]; CVV72_08800 [QXV57095.1]; CVV72_21930 [QXV59402.1]; CVV72_21760 [QXV59370.1]; CVV72_08795 [QXV57094.1]
CBM32+CBM32+GH87 (2): CVV72_37325 [QXV62101.1]; CVV72_12635 [QXV57757.1]
CBM32+GH92 (1): CVV72_07730 [QXV56913.1]
CBM35 (2): CVV72_15245 [QXV63012.1]; CVV72_12450 [QXV57726.1]
CBM35+GH5 (1): CVV72_00800 [QXV55702.1]
CBM42+CBM13 (1): CVV72_13140 [QXV57837.1]
CBM56+GH55 (1): CVV72_07490 [QXV56871.1]